AGORA2 Lactobacillus vaccinostercus DSM 20634: Histidine metabolism
Organism: Lactobacillus vaccinostercus DSM 20634
11 reactions and 10 genes.
Reactions are grouped by the subsystem they have in other AGORA2 strains.

reaction | equation | compartment | EC | gene rule | PMID
ATP phosphoribosyltransferase | ATP + 5-Phospho-alpha-D-ribose 1-diphosphate → Diphosphate + 1-(5-Phosphoribosyl)-ATP | cytoplasm | 2.4.2.17 | FC26_RS04125 | -
phosphoribosyl-ATP pyrophosphatase | H2O + 1-(5-Phosphoribosyl)-ATP → H+ + Diphosphate + 1-(5-Phosphoribosyl)-AMP | cytoplasm | 3.6.1.31 | FC26_RS04095 and FC26_RS04095 | -
phosphoribosyl-AMP cyclohydrolase | H2O + 1-(5-Phosphoribosyl)-AMP → 1-(5-Phosphoribosyl)-5-[(5-phosphoribosylamino)methylideneamino]imidazole-4-carboxamide | cytoplasm | 3.5.4.19 | FC26_RS04095 and FC26_RS04095 | -
1-(5-phosphoribosyl)-5-[(5-phosphoribosylamino)methylideneamino)imidazole-4-carboxamide isomerase | 1-(5-Phosphoribosyl)-5-[(5-phosphoribosylamino)methylideneamino]imidazole-4-carboxamide ⇌ 5-[(5-phospho-1-deoxyribulos-1-ylamino)methylideneamino]-1-(5-phosphoribosyl)imidazole-4-carboxamide | cytoplasm | 5.3.1.16 | FC26_RS04105 | -
Imidazole-glycerol-3-phosphate synthase | L-glutamine + 5-[(5-phospho-1-deoxyribulos-1-ylamino)methylideneamino]-1-(5-phosphoribosyl)imidazole-4-carboxamide → 5-Amino-1-(5-Phospho-D-ribosyl)imidazole-4-carboxamide + D-erythro-1-(Imidazol-4-yl)glycerol 3-phosphate + L-glutamate + H+ | cytoplasm | 2.4.2.- | FC26_RS04110 and FC26_RS04100 | -
imidazoleglycerol-phosphate dehydratase | D-erythro-1-(Imidazol-4-yl)glycerol 3-phosphate → H2O + 3-(Imidazol-4-yl)-2-oxopropyl phosphate | cytoplasm | 4.2.1.19 | FC26_RS04115 | -
Histidinol-phosphate aminotransferase (EC 2.6.1.9) | 2-Oxoglutarate + L-Histidinol phosphate ⇌ L-glutamate + 3-(Imidazol-4-yl)-2-oxopropyl phosphate | cytoplasm | 2.6.1.9 | FC26_RS04090 and unknown gene | -
histidinol-phosphatase | H2O + L-Histidinol phosphate → L-Histidinol + phosphate | cytoplasm | 3.1.3.15 | FC26_RS04135 | -
L-histidinol:NAD+ oxidoreductase | L-Histidinol + NAD+ ⇌ H+ + L-Histidinal + NADH | cytoplasm | - | FC26_RS04120 | -
L-histidinal:NAD+ oxidoreductase | H2O + L-Histidinal + NAD+ → 2 H+ + L-histidine + NADH | cytoplasm | - | FC26_RS04120 | -
iad[c] amidohydrolase | H2O + Indole-3-acetamide → indole-3-acetate + Ammonium | cytoplasm | 3.5.1.4 | FC26_RS07360 | -